Cytochrome c-mediated apoptotic response

Organism: Gallus gallus
Source: Reactome R-GGA-111461

Inferred computationally, by protein orthology, from the curated human pathway; names of forms and residue numbers follow that pathway's proteins.

PMID: 11711427, 15184073

Parent pathway: Apoptotic factor-mediated response
Contains the pathways:
- Formation of apoptosome (followed by: Activation of caspases through apoptosome-mediated cleavage)
- Activation of caspases through apoptosome-mediated cleavage

Participating genes (sub-pathways included) (12): A0A8V0ZUL9, APAF1, APIP, AVEN, BIRC8, CARD8, CASP3, CASP7, CASP9, CYC, DIABLO, MAPK3